Thyroid cancer - Hyaena hyaena (striped hyena)
KEGG pathway hhv05216
Organism: Hyaena hyaena (striped hyena) (Eukaryotes > Animals > Mammals > Carnivora)
Derived from the reference map by orthology, which does not show that the pathway is active here.
Class: Human Diseases > Cancer: specific types

Interactions and regulation (reference wiring, genes placed by orthology)
* Key: -> activation, -| inhibition, => induced expression, =| repressed expression, --- binding, -+- dissociation, ..> indirect effect, -/- lost interaction, ... state change.
* RET/CCDC6/NCOA4 ..> HRAS/KRAS/NRAS
* HRAS/KRAS/NRAS -> BRAF
* BRAF -> MAP2K1/MAP2K2 (phosphorylation)
* MAP2K1/MAP2K2 -> MAPK1/MAPK3 (phosphorylation)
* NTRK1 group (NTRK1, TPM3, TPR, TFG) ..> HRAS/KRAS/NRAS
* PPARG/PAX8 --- RXRA/RXRB/RXRG
* TP53 -/- CDKN1A; GADD45A/GADD45G/GADD45B; BAX; BAK1; DDB2; POLK
* CTNNB1 -+- CDH1
* CTNNB1 -> TCF7 group (TCF7, TCF7L1, TCF7L2, LEF1)
* TCF7 group => MYC; CCND1

Genes
* CTNNB1 (120230647): catenin beta-1 [K02105]
* BAX (120243716): apoptosis regulator BAX isoform X1 [K02159]
* TCF7 (120238500): transcription factor 7 isoform X1 [K02620]
* HRAS (120223392): GTPase HRas isoform X1 [K02833]
* NTRK1 (120244665): high affinity nerve growth factor receptor [K03176; EC 2.7.10.1]
* POLK (120240722): DNA polymerase kappa isoform X1 [K03511; EC 2.7.7.7]
* BRAF (120232948): serine/threonine-protein kinase B-raf isoform X1 [K04365; EC 2.7.11.1]
* MAP2K1 (120221655): dual specificity mitogen-activated protein kinase kinase 1 [K04368; EC 2.7.12.2]
* MAP2K2 (120242086): dual specificity mitogen-activated protein kinase kinase 2 [K04369; EC 2.7.12.2]
* MAPK1 (120238830): mitogen-activated protein kinase 1 isoform X1 [K04371; EC 2.7.11.24]
* MAPK3 (120242212): mitogen-activated protein kinase 3 isoform X1 [K04371; EC 2.7.11.24]
* MYC (120240874): myc proto-oncogene protein [K04377]
* GADD45A (120232638): growth arrest and DNA damage-inducible protein GADD45 alpha [K04402]
* GADD45G (120237943): growth arrest and DNA damage-inducible protein GADD45 gamma [K04402]
* GADD45B (120242325): growth arrest and DNA damage-inducible protein GADD45 beta [K04402]
* TP53 (120231386): cellular tumor antigen p53 isoform X1 [K04451]
* TCF7L1 (120220478): transcription factor 7-like 1 isoform X1 [K04490]
* TCF7L2 (120235337): transcription factor 7-like 2 isoform X1 [K04491]
* LEF1 (120236146): lymphoid enhancer-binding factor 1 isoform X1 [K04492]
* CCND1 (120233874): G1/S-specific cyclin-D1 [K04503]
* RET (120249234): proto-oncogene tyrosine-protein kinase receptor Ret [K05126; EC 2.7.10.1]
* CDH1 (120225176): cadherin-1 [K05689]
* CDKN1A (120233834): cyclin-dependent kinase inhibitor 1 [K06625]
* KRAS (120223531): GTPase KRas [K07827]
* NRAS (120243068): GTPase NRas [K07828]
* RXRA (120247307): retinoic acid receptor RXR-alpha [K08524]
* RXRB (120238152): retinoic acid receptor RXR-beta isoform X1 [K08525]
* RXRG (120223219): retinoic acid receptor RXR-gamma [K08526]
* PPARG (120231290): peroxisome proliferator-activated receptor gamma isoform X1 [K08530]
* CCDC6 (120244134): coiled-coil domain-containing protein 6 [K09288]
* NCOA4 (120232798): nuclear receptor coactivator 4 isoform X1 [K09289]
* TPM3 (120221531): tropomyosin alpha-3 chain isoform X1 [K09290]
* TPR (120248725): nucleoprotein TPR isoform X1 [K09291]
* TFG (120245089): protein TFG isoform X1 [K09292]
* PAX8 (120231545): paired box protein Pax-8 [K09293]
* DDB2 (120228475): DNA damage-binding protein 2 isoform X1 [K10140]
* BAK1 (120238211): bcl-2 homologous antagonist/killer isoform X1 [K14021]
